Non-phosphorylated Entner-Doudoroff pathway in Prescottella equi DSSKP-R-001

Genome GCF_003013675.1 (Actinomycetota); 9 of 11 orthologous groups present.

- Gdh, Glucose 1-dehydrogenase (COG1063; EC 1.1.1.47): C7H75_RS08730 (WP_081122426.1, 377 aa), C7H75_RS13880 (WP_022596317.1, 392 aa), C7H75_RS14010 (WP_022596361.1, 388 aa), C7H75_RS21960 (WP_106851835.1, 340 aa), C7H75_RS22675 (WP_022598331.1, 347 aa)
- Gld, Glucose 1-dehydrogenase (COG2303; EC 1.1.5.9): C7H75_RS07700 (WP_084847854.1, 579 aa), C7H75_RS14205 (WP_084968427.1, 535 aa), C7H75_RS18210 (WP_013416845.1, 583 aa), C7H75_RS18840 (WP_084847536.1, 493 aa), C7H75_RS22610 (WP_005517124.1, 551 aa)
- Gnl, Gluconolactonase (COG3386; EC 3.1.1.17): C7H75_RS00675 (WP_106850817.1, 286 aa), C7H75_RS13155 (WP_022596115.1, 347 aa), C7H75_RS16295 (WP_233281783.1, 268 aa)
- GntK, Gluconate kinase (COG3265; EC 2.7.1.12): C7H75_RS23405 (WP_201791026.1, 176 aa)
- Gad, Gluconate dehydratase (COG4948; EC 4.2.1.39): C7H75_RS19270 (WP_022597464.1, 332 aa)
- CutA, Glyceraldehyde dehydrogenase large chain (COG1529; EC 1.2.99.8): C7H75_RS01340 (WP_022593481.1, 700 aa), C7H75_RS16005 (WP_106851584.1, 798 aa), C7H75_RS16835 (WP_106851617.1, 834 aa)
- CutB, Glyceraldehyde dehydrogenase medium chain (COG1319; EC 1.2.99.8): C7H75_RS01345 (WP_022593483.1, 330 aa), C7H75_RS16015 (WP_005512165.1, 294 aa), C7H75_RS16845 (WP_106851619.1, 303 aa)
- CutC, Glyceraldehyde dehydrogenase small chain (COG2080; EC 1.2.99.8): C7H75_RS01350 (WP_084957343.1, 172 aa), C7H75_RS16010 (WP_022596807.1, 165 aa), C7H75_RS16840 (WP_106851618.1, 214 aa)
- GarK, Glycerate 2-kinase (COG1929; EC 2.7.1.165): C7H75_RS14950 (WP_013416397.1, 362 aa)
Not found in this genome: GntF (COG1070), GckA (COG2379)
